# Lipid metabolism > sphingolipid biosynthesis > glycosylinositol phosphorylceramide (GIPC) biosynthesis > GIPC mannosyltransferase (GMT1)

Organism: Citrus clementina
Source: MapMan bin assignment (PLAZA 5.0)

Genes assigned to this bin (1):
- LOC18045474 (glycosyltransferase family 64 protein C4)

Identifier: 5.4.14.3
Parent bin: Lipid metabolism > sphingolipid biosynthesis > glycosylinositol phosphorylceramide (GIPC) biosynthesis
